Organism: Cucumis sativus
Source: MapMan bin assignment (MapMan store resource 536)

Pyruvate transaminase (3):
csav3_4g007370, csav3_4g007380, csav3_4g032320

Succinate formation (1):
csav3_6g013440

Formation (2):
csav3_3g043770 csav3_3g043780

MapMan bin: Amino acid metabolism > amino acid degradation > gamma-aminobutyrate (GABA)
Identifier: 4.6.2
Parent bin: Amino acid metabolism > amino acid degradation
Child terms with annotated genes: Amino acid metabolism > amino acid degradation > gamma-aminobutyrate (GABA) > gamma-aminobutyric acid pyruvate transaminase (3); Amino acid metabolism > amino acid degradation > gamma-aminobutyrate (GABA) > succinate formation (1); Amino acid metabolism > amino acid degradation > gamma-aminobutyrate (GABA) > gamma-hydroxybutyrate formation (2)
